Pathway: beta-Lactam resistance - Dickeya ananatis
KEGG pathway dad01501
Organism: Dickeya ananatis (Prokaryotes > Bacteria > Enterobacteria > Dickeya)
Derived from the reference map by orthology, which does not show that the pathway is active here.
Only part of this genome's gene assignments is listed here.
Class: Human Diseases > Drug resistance: antimicrobial

Interactions and regulation (reference wiring, genes placed by orthology):
* Key: -> activation, -| inhibition, => induced expression, =| repressed expression, --- binding, -+- dissociation, ..> indirect effect, -/- lost interaction, ... state change.
* V6C41_14900 [adeS] -> V6C41_14885 [adeB] (indirect effect)
* blaCAR -| beta-Lactam antibiotics
* beta-Lactam antibiotics -| mrcA; mrdA; ftsI/V6C41_04665 [ftsI]; the complex of V6C41_13505 [acrB]/V6C41_14885 [adeB] + tolC
* beta-Lactam antibiotics -> oppB group (oppB, oppC, oppF, V6C41_20290 [oppA]) (indirect effect)
* oppB group -> nagZ (indirect effect)
* V6C41_14895 [adeR] -> V6C41_14885 [adeB] (indirect effect)

Genes:
* nagZ (V6C41_20950): (GenBank) beta-N-acetylhexosaminidase [K01207; EC 3.2.1.52]
* V6C41_04665: peptidoglycan glycosyltransferase FtsI [K03587; EC 3.4.16.4]
* ftsI (V6C41_14980): (GenBank) peptidoglycan glycosyltransferase FtsI [K03587; EC 3.4.16.4]
* mrcA (V6C41_06195): (GenBank) peptidoglycan glycosyltransferase/peptidoglycan DD-transpeptidase MrcA [K05366; EC 2.4.99.28, 3.4.16.4]
* mrdA (V6C41_13930): (GenBank) peptidoglycan DD-transpeptidase MrdA [K05515; EC 3.4.16.4]
* oppF (V6C41_18220): oligopeptide transport system ATP-binding protein [K10823]
* tolC (V6C41_10005): outer membrane protein [K12340]
* V6C41_20290: peptide ABC transporter substrate-binding protein [K15580]
* oppB (V6C41_18205): oligopeptide transport system permease protein [K15581]
* oppC (V6C41_18210): oligopeptide transport system permease protein [K15582]
* blaCAR (V6C41_19875): (GenBank) CAR family subclass B3 metallo-beta-lactamase [K17837; EC 3.5.2.6]
* V6C41_13505: efflux RND transporter permease subunit [K18138]
* V6C41_14900: ATP-binding protein [K18143; EC 2.7.13.3]
* V6C41_14895: response regulator [K18144]
* V6C41_14885: efflux RND transporter permease subunit [K18146]

Modules complete in this genome:
* Multidrug resistance, efflux pump AdeABC (M00649)
